Klc1
Organism: Rattus norvegicus (translated from human by orthology)
Identifier: P37285
Protein name: Kinesin light chain 1

Regulation collected from pathway and interaction resources:
1. Phosphorylation at Ser460 by Mapk3 [PhosphoSite, SIGNOR; PMID 21385839]; Mapk1 [PhosphoSite, SIGNOR; PMID 21385839]; Mapk1 [PhosphoSite, SIGNOR; PMID 21385839]
2. Phosphorylation at Ser521 by Prkab1 [dbPTM; PMID 18669648, 20074060]; Prkaa2 [dbPTM; PMID 18669648, 20074060]; Prkaa1 [HPRD, PhosphoSite, phosphoELM]
3. Phosphorylation at Ser524 by Prkab1 [dbPTM; PMID 18669648, 20074060]; Prkaa2 [dbPTM; PMID 18669648, 20074060]